Tetrahydrofolate interconversion in Stutzerimonas stutzeri A1501

Class: One-carbon metabolism. Proteins placed by automatic annotation (unreviewed entries).

Member: methylenetetrahydrofolate reductase (NADH) (EC 1.5.1.54); methylenetetrahydrofolate reductase [NAD(P)H] (EC 1.5.1.20). Genes: metF (PST_3936, A4VRF8)
  (6S)-5-methyl-5,6,7,8-tetrahydrofolate + NAD(+) = (6R)-5,10-methylene-5,6,7,8-tetrahydrofolate + NADH + H(+) [RHEA:19821]
